A KEGG organism pathway
Organism: Candidatus Moanibacter tarae (Prokaryotes > Bacteria > Verrucomicrobiota > Moanibacter)
Genes are placed on KEGG's reference pathway by orthology. The organism may not use every step.

Genes:
* eno (DF168_01819): Enolase [K01689; EC 4.2.1.11]
* pnp (DF168_01632): Polyribonucleotide nucleotidyltransferase [K00962; EC 2.7.7.8]
* rhlE (DF168_00156): ATP-dependent RNA helicase RhlE [K11927; EC 5.6.2.7]
* rnr (DF168_02267): Ribonuclease R [K12573; EC 3.1.13.1]
* recQ (DF168_00150): ATP-dependent DNA helicase RecQ [K03654; EC 5.6.2.4]
* rho_1 (DF168_01331): Transcription termination factor Rho [K03628]
* rho_2 (DF168_01895): Transcription termination factor Rho [K03628]
* dnaK (DF168_01238): Chaperone protein DnaK [K04043]
* groL (DF168_01236): 60 kDa chaperonin [K04077; EC 5.6.1.7]
* ppk (DF168_00303): Polyphosphate kinase [K00937; EC 2.7.4.1]

This pathway is RNA degradation - Candidatus Moanibacter tarae.
KEGG pathway mtar03018
Class: Genetic Information Processing > Folding, sorting and degradation
